Lipoprotein biosynthesis (diacylglyceryl transfer) in Actinoplanes friuliensis DSM 7358

Class: Protein modification. Proteins placed by automatic annotation (unreviewed entries).

Member: phosphatidylglycerol--prolipoprotein diacylglyceryl transferase (EC 2.5.1.145). Genes: lgt (AFR_10320, U5VTM9), lgt (AFR_12625, U5VYR9)
  L-cysteinyl-[prolipoprotein] + a 1,2-diacyl-sn-glycero-3-phospho-(1'-sn-glycerol) = an S-1,2-diacyl-sn-glyceryl-L-cysteinyl-[prolipoprotein] + sn-glycerol 1-phosphate + H(+) [RHEA:56712]
